2-deoxy-D-ribose 1-phosphate degradation in Xenorhabdus miraniensis

Class: Carbohydrate degradation. Proteins placed by automatic annotation (unreviewed entries).

Sub-pathway: D-glyceraldehyde 3-phosphate and acetaldehyde from 2-deoxy-alpha-D-ribose 1-phosphate
Step 2 of 2: deoxyribose-phosphate aldolase (EC 4.1.2.4). Genes: deoC (Xmir_00026, A0A2D0JW70)
  2-deoxy-D-ribose 5-phosphate = D-glyceraldehyde 3-phosphate + acetaldehyde [RHEA:12821]
